ROS detoxification in Providencia stuartii MRSN 2154
Subsystem of AGORA2 Providencia stuartii MRSN 2154, a genome-scale metabolic model of Providencia stuartii MRSN 2154, version 2.01. It holds 3 reactions and 7 genes.
Reactions are grouped by the subsystem they have in other AGORA2 strains.

1. Superoxide Dismutase (SPODM), EC 1.15.1.1
   2 H+ + 2 superoxide -> Hydrogen peroxide + O2  (cytoplasm)
   Genes: S70_RS09955 or S70_RS19160 or S70_RS00460

2. hydrogen peroxide reductase (thioredoxin) (THIORDXi), EC 1.11.1.7
   Hydrogen peroxide + Reduced thioredoxin -> 2 H2O + Oxidized thioredoxin  (cytoplasm)
   Genes: S70_RS11415 or S70_RS12510

3. Hydrogen-Peroxide:Hydrogen-Peroxide Oxidoreductase Ec:1.11.1.6 (r0010)
   2 Hydrogen peroxide -> 2 H2O + O2  (cytoplasm)
   Genes: S70_RS02235 or VQ573_RS07850 [WP_004921082.1] or VQ573_RS07850 [WP_004921082.1] or S70_RS02235

Genes: S70_RS09955, S70_RS19160, S70_RS00460, S70_RS11415, S70_RS12510, S70_RS02235, VQ573_RS07850